Organism: Gossypium arboreum
Source: PlantGSEA

Genes (10):
- Cotton_A_04993
- Cotton_A_05872
- Cotton_A_05873
- Cotton_A_11340
- Cotton_A_16285
- Cotton_A_20437
- Cotton_A_35498
- Cotton_A_35499
- Cotton_A_38777
- Cotton_A_39699

Gene set: TRANSCRIPTION_REGULATOR_LUG
LUG Transcription Regulator
